Organism: Oceanobacillus profundus. Proteins placed by automatic annotation (unreviewed entries).

Sub-pathway: CDP-diacylglycerol from sn-glycerol 3-phosphate
Step 3 of 3: phosphatidate cytidylyltransferase (EC 2.7.7.41). Genes: D1B32_06105 (A0A417YK72)
  a 1,2-diacyl-sn-glycero-3-phosphate + CTP + H(+) = a CDP-1,2-diacyl-sn-glycerol + diphosphate [RHEA:16229]

Pathway: CDP-diacylglycerol biosynthesis (phospholipid metabolism) in Oceanobacillus profundus.
